Biotin metabolism - Enterobacter roggenkampii DSM 16690
KEGG pathway ern00780
Organism: Enterobacter roggenkampii DSM 16690 (Prokaryotes > Bacteria > Enterobacteria > Enterobacter)
Projected from a reference pathway through KEGG orthologs, so not all of it need apply to this organism.
Class: Metabolism > Metabolism of cofactors and vitamins

## Pimeloyl-ACP biosynthesis, BioC-BioH pathway, malonyl-ACP => pimeloyl-ACP (module M00572, complete in this genome)
1. Malonyl-[acyl-carrier protein] => Malonyl-[acp] methyl ester. S-Adenosyl-L-methionine + Malonyl-[acyl-carrier protein] <=> S-Adenosyl-L-homocysteine + Malonyl-[acp] methyl ester (R09543, EC 2.1.1.197). Catalysed by malonyl-CoA O-methyltransferase: BFV67_06300.
2. Malonyl-[acp] methyl ester => 3-Ketoglutaryl-[acp] methyl ester. Malonyl-[acp] methyl ester + Malonyl-[acyl-carrier protein] <=> 3-Ketoglutaryl-[acp] methyl ester + CO2 + Acyl-carrier protein (R10115, EC 2.3.1.179, 2.3.1.41). Catalysed by 3-oxoacyl-[acyl-carrier-protein] synthase I: BFV67_15545, BFV67_20745; 3-oxoacyl-[acyl-carrier-protein] synthase II: BFV67_08140, BFV67_20760.
3. 3-Ketoglutaryl-[acp] methyl ester => 3-Hydroxyglutaryl-[acp] methyl ester. 3-Ketoglutaryl-[acp] methyl ester + NADPH + H+ <=> 3-Hydroxyglutaryl-[acp] methyl ester + NADP+ (R10116, EC 1.1.1.100). Catalysed by 3-oxoacyl-[acyl-carrier protein] reductase: BFV67_05545, fabG (BFV67_08130), BFV67_20755.
4. 3-Hydroxyglutaryl-[acp] methyl ester => Enoylglutaryl-[acp] methyl ester. 3-Hydroxyglutaryl-[acp] methyl ester <=> Enoylglutaryl-[acp] methyl ester + H2O (R10117, EC 4.2.1.59). Catalysed by 3-hydroxyacyl-[acyl-carrier-protein] dehydratase: BFV67_03910.
5. Enoylglutaryl-[acp] methyl ester => Glutaryl-[acp] methyl ester. Enoylglutaryl-[acp] methyl ester + NADPH + H+ <=> Glutaryl-[acp] methyl ester + NADP+ (R10118, EC 1.3.1.10). Catalysed by enoyl-[acyl-carrier protein] reductase I: BFV67_11825.
6. Glutaryl-[acp] methyl ester => 3-Ketopimeloyl-[acp] methyl ester. Glutaryl-[acp] methyl ester + Malonyl-[acyl-carrier protein] <=> 3-Ketopimeloyl-[acp] methyl ester + CO2 + Acyl-carrier protein (R10119, EC 2.3.1.179, 2.3.1.41). Catalysed by 3-oxoacyl-[acyl-carrier-protein] synthase I: BFV67_15545, BFV67_20745; 3-oxoacyl-[acyl-carrier-protein] synthase II: BFV67_08140, BFV67_20760.
7. 3-Ketopimeloyl-[acp] methyl ester => 3-Hydroxypimeloyl-[acp] methyl ester. 3-Ketopimeloyl-[acp] methyl ester + NADPH + H+ <=> 3-Hydroxypimeloyl-[acp] methyl ester + NADP+ (R10120, EC 1.1.1.100). Catalysed by 3-oxoacyl-[acyl-carrier protein] reductase: BFV67_05545, fabG, BFV67_20755.
8. 3-Hydroxypimeloyl-[acp] methyl ester => Enoylpimeloyl-[acp] methyl ester. 3-Hydroxypimeloyl-[acp] methyl ester <=> Enoylpimeloyl-[acp] methyl ester + H2O (R10121, EC 4.2.1.59). Catalysed by 3-hydroxyacyl-[acyl-carrier-protein] dehydratase: BFV67_03910.
9. Enoylpimeloyl-[acp] methyl ester => Pimeloyl-[acyl-carrier protein] methyl ester. Enoylpimeloyl-[acp] methyl ester + NADPH + H+ <=> Pimeloyl-[acyl-carrier protein] methyl ester + NADP+ (R10122, EC 1.3.1.10). Catalysed by enoyl-[acyl-carrier protein] reductase I: BFV67_11825.
10. Pimeloyl-[acyl-carrier protein] methyl ester => Pimeloyl-[acyl-carrier protein]. Pimeloyl-[acyl-carrier protein] methyl ester + H2O <=> Pimeloyl-[acyl-carrier protein] + Methanol (R09725, EC 3.1.1.85). Catalysed by pimeloyl-[acyl-carrier protein] methyl ester esterase: BFV67_20545.

## Biotin biosynthesis, pimeloyl-ACP/CoA => biotin (module M00123, complete in this genome)
1. Pimeloyl-[acyl-carrier protein] => 8-Amino-7-oxononanoate. Pimeloyl-[acyl-carrier protein] + L-Alanine <=> 8-Amino-7-oxononanoate + Acyl-carrier protein + CO2 (R10124, EC 2.3.1.47). Catalysed by 8-amino-7-oxononanoate synthase: BFV67_06295.
2. New starting compound: Pimeloyl-CoA => 8-Amino-7-oxononanoate. Pimeloyl-CoA + L-Alanine <=> 8-Amino-7-oxononanoate + CoA + CO2 (R03210, EC 2.3.1.47). Catalysed by 8-amino-7-oxononanoate synthase: BFV67_06295.
3. 8-Amino-7-oxononanoate => 7,8-Diaminononanoate. S-Adenosyl-L-methionine + 8-Amino-7-oxononanoate <=> S-Adenosyl-4-methylthio-2-oxobutanoate + 7,8-Diaminononanoate (R03231, EC 2.6.1.62). Catalysed by adenosylmethionine---8-amino-7-oxononanoate aminotransferase: BFV67_06285.
4. 7,8-Diaminononanoate => Dethiobiotin. ATP + 7,8-Diaminononanoate + CO2 <=> ADP + Orthophosphate + Dethiobiotin (R03182, EC 6.3.3.3). Catalysed by dethiobiotin synthetase: BFV67_06305, BFV67_09545.
5. Dethiobiotin => Biotin. Dethiobiotin + Sulfur donor + 2 S-Adenosyl-L-methionine + 2 e- + 2 H+ <=> Biotin + 2 L-Methionine + 2 5'-Deoxyadenosine (R01078, EC 2.8.1.6). Catalysed by biotin synthase: BFV67_06290.

## Further reactions
8-Amino-7-(carboxyamino)nonanoate => Dethiobiotin. 8-Amino-7-(carboxyamino)nonanoate + ATP <=> Dethiobiotin + ADP + Orthophosphate (R12934, EC 6.3.3.3). Catalysed by dethiobiotin synthetase: BFV67_06305, BFV67_09545.
Biotin => Biotinyl-5'-AMP. ATP + Biotin <=> Diphosphate + Biotinyl-5'-AMP (R01074, EC 6.3.4.15). Catalysed by BirA family transcriptional regulator, biotin operon repressor / biotin---[acetyl-CoA-carboxylase] ligase: BFV67_21030.
Biotinyl-5'-AMP => Holo-[carboxylase]. Biotinyl-5'-AMP + Apo-[carboxylase] <=> AMP + Holo-[carboxylase] (R05145, EC 6.3.4.15). Catalysed by BirA family transcriptional regulator, biotin operon repressor / biotin---[acetyl-CoA-carboxylase] ligase: BFV67_21030.
Biotin sulfoxide => Biotin. Biotin sulfoxide + NADPH + H+ <=> Biotin + NADP+ + H2O (R10127, EC 1.-.-.-). Catalysed by biotin/methionine sulfoxide reductase: BFV67_00885.

## Modules complete in this genome
Biotin biosynthesis, pimeloyl-ACP/CoA => biotin (M00123)
Pimeloyl-ACP biosynthesis, BioC-BioH pathway, malonyl-ACP => pimeloyl-ACP (M00572)
